S-adenosyl-L-methionine biosynthesis in Paraburkholderia diazotrophica

Class: Amino-acid biosynthesis. Proteins placed by automatic annotation (unreviewed entries).

Sub-pathway: S-adenosyl-L-methionine from L-methionine
Step 1 of 1: methionine adenosyltransferase (EC 2.5.1.6). Genes: metK (SAMN05192539_100281, A0A1H6RDV5)
  L-methionine + ATP + H2O = S-adenosyl-L-methionine + phosphate + diphosphate [RHEA:21080]
